Protein ubiquitination in Glossina morsitans morsitans

Class: Protein modification. Proteins placed by automatic annotation (unreviewed entries).

Other members. Genes: D3TKL6, D3TL31, D3TMR7, D3TND1, D3TNJ6, D3TP98, D3TQ20, D3TQ29, D3TRG9, D3TSB7, Q2PQM4, GMOY002579 (A0A1A9YUC4), GMOY000296 (A0A1B0F9X3), GMOY000429 (A0A1B0FA89), GMOY001007 (A0A1B0FBS6), GMOY001306 (A0A1B0FCM1), GMOY001570 (A0A1B0FDA9), GMOY001647 (A0A1B0FDI7), GMOY002148 (A0A1B0FEV7), GMOY002244 (A0A1B0FF40), GMOY002823 (A0A1B0FGE3), GMOY002982 (A0A1B0FGV3), GMOY003020 (A0A1B0FGX3), GMOY003012 (A0A1B0FGY4), GMOY003079 (A0A1B0FH30), GMOY003235 (A0A1B0FHJ1), GMOY003334 (A0A1B0FHW1), GMOY003515 (A0A1B0FI58), GMOY003914 (A0A1B0FJ83), GMOY003901 (A0A1B0FJA2), GMOY004049 (A0A1B0FJQ1), GMOY005171 (A0A1B0FMU3), GMOY005288 (A0A1B0FN28), GMOY005679 (A0A1B0FP57), GMOY005712 (A0A1B0FPB4), GMOY005767 (A0A1B0FPD2), GMOY005768 (A0A1B0FPG6), GMOY005781 (A0A1B0FPI6), GMOY005923 (A0A1B0FPS9), GMOY006014 (A0A1B0FQ36), GMOY006673 (A0A1B0G0A7), GMOY006796 (A0A1B0G0M3), GMOY007005 (A0A1B0G163), GMOY007119 (A0A1B0G1G6), GMOY007141 (A0A1B0G1I7), GMOY007157 (A0A1B0G1K1), GMOY007338 (A0A1B0G216), GMOY007390 (A0A1B0G263), GMOY007438 (A0A1B0G2A7), GMOY007644 (A0A1B0G2U8), GMOY007798 (A0A1B0G397), GMOY007831 (A0A1B0G3D0), GMOY007997 (A0A1B0G3U9), GMOY008089 (A0A1B0G441), GMOY008263 (A0A1B0G4L7), GMOY008409 (A0A1B0G513), GMOY008570 (A0A1B0G5H4), GMOY008921 (A0A1B0G6H7), GMOY009052 (A0A1B0G6V8), GMOY009645 (A0A1B0G8K6), GMOY009920 (A0A1B0G9D3), GMOY010332 (A0A1B0GAJ7), GMOY010693 (A0A1B0GBL1), GMOY011063 (A0A1B0GCN7), GMOY011235 (A0A1B0GD60), GMOY011347 (A0A1B0GDH2), GMOY011469 (A0A1B0GDU5), GMOY011689 (A0A1B0GEG5), GMOY011829 (A0A1B0GEV6), GMOY007103 (A0A1D6UN01)
